glycine biosynthesis III

Organism: Physcomitrella patens
Source: MossCyc enzyme list, placed on PMN pathways by enzyme name (computationally predicted pathway/genome database)

Steps:
1. glyoxylate + L-alanine <=> glycine + pyruvate (EC 2.6.1.44; ALANINE--GLYOXYLATE-AMINOTRANSFERASE-RXN)
   enzyme: serine--pyruvate aminotransferase, encoded by Pp3c21_12100, Pp3c5_10250, Pp3c25_700, Pp3c18_8240, Pp3c16_6730, Pp3c19_17500, Pp3c17_15420, Pp3c10_22930, Pp3c1_24350

Genes (9): Pp3c21_12100, Pp3c5_10250, Pp3c25_700, Pp3c18_8240, Pp3c16_6730, Pp3c19_17500, Pp3c17_15420, Pp3c10_22930, Pp3c1_24350

Identifier: GLYSYN-ALA-PWY
Pathway class: Glycine Biosynthesis
Evidence in the reference record: computational

Summary (from the reference record of this pathway):
General Background

Saccharomyces cerevisiae can biosynthesize glycine via three different pathways.

When the cells are grown with glucose as the carbon source, two alternative pathways operate. In one pathway L-threonine aldolase, encoded by GLY1, produces glycine from L-threonine (which is produced from the glycolytic intermediate oxaloacetate) (see glycine biosynthesis IV). In the other pathway glycine is formed from L-serine (a product of 3-phospho-D-glycerate, another glycolytic intermediate) via two serine hydroxymethyltransferases - a cytosolic enzyme (SHMT2) and a mitochondrial enzyme (SHMT1) (see glycine biosynthesis I). The two isoforms are reported to work in opposite directions, depending on the culture conditions [PMID 9398220].

When the cells are grown with a non-fermentable carbon source, such as ethanol and acetate, glycine is produced from glyoxylate, a product of the glyoxylate cycle, by the enzyme alanine--glyoxylate aminotransferase 1 (see glycine biosynthesis III).

About This Pathway

alanine--glyoxylate aminotransferase 1 is one of three different enzymes used for glycine synthesis in Saccharomyces cerevisiae. This enzyme is active only during growth on non-fermentable carbon sources, and enables Saccharomyces cerevisiae to grow on ethanol as sole carbon source, by alleviating the need for glycolytic intermediates as the precursors for glycine [PMID 14745783].

Alanine--glyoxylate transaminase is widely distributed, and has been documented in archaea, bacteria and eukaryota.
